TRNA-queuosine biosynthesis in Thalassotalea algicola

Class: tRNA modification. Proteins placed by automatic annotation (unreviewed entries).

Member: preQ1 synthase (EC 1.7.1.13). Genes: queF (HII17_17175, A0A7Y0Q8B2)
  7-aminomethyl-7-carbaguanine + 2 NADP(+) = 7-cyano-7-carbaguanine + 2 NADPH + 3 H(+) [RHEA:13409]
Member: tRNA-guanosine(34) preQ1 transglycosylase (EC 2.4.2.29). Genes: tgt (HII17_10405, A0A7Y0LCF0)
  7-aminomethyl-7-carbaguanine + guanosine(34) in tRNA = 7-aminomethyl-7-carbaguanosine(34) in tRNA + guanine [RHEA:24104]
Member: S-adenosylmethionine:tRNA ribosyltransferase-isomerase (EC 2.4.99.17). Genes: queA (HII17_10400, A0A7Y0LD70)
  7-aminomethyl-7-carbaguanosine(34) in tRNA + S-adenosyl-L-methionine = epoxyqueuosine(34) in tRNA + adenine + L-methionine + 2 H(+) [RHEA:32155]
Member: epoxyqueuosine reductase (EC 1.17.99.6). Genes: queG (HII17_02935, A0A7Y0L9N1)
  epoxyqueuosine(34) in tRNA + AH2 = queuosine(34) in tRNA + A + H2O [RHEA:32159]
